L-arginine biosynthesis in Aspergillus fumigatus A1163

Class: Amino-acid biosynthesis. Proteins placed by automatic annotation (unreviewed entries).

Sub-pathway: L-arginine from L-ornithine and carbamoyl phosphate
Step 3 of 3: argininosuccinate lyase (EC 4.3.2.1). Genes: AFUB_041320 (B0XYL4)
  2-(N(omega)-L-arginino)succinate = fumarate + L-arginine [RHEA:24020]

Not placed at a step:
Other members. Genes: AFUB_028130 (B0XSX5), AFUB_021370 (B0XV21), AFUB_095390 (B0YDF5)
